Peptidyl-diphthamide biosynthesis in Mycena sanguinolenta

Class: Protein modification. Proteins placed by automatic annotation (unreviewed entries).

Member: 2-(3-amino-3-carboxypropyl)histidine synthase (EC 2.5.1.108). Genes: MSAN_01425800 (A0A8H6YAW7)
  L-histidyl-[translation elongation factor 2] + S-adenosyl-L-methionine = 2-[(3S)-amino-3-carboxypropyl]-L-histidyl-[translation elongation factor 2] + S-methyl-5'-thioadenosine + H(+) [RHEA:36783]
Member: diphthine methyl ester synthase (EC 2.1.1.314). Genes: MSAN_01661500 (A0A8H6Y0G9)
  2-[(3S)-amino-3-carboxypropyl]-L-histidyl-[translation elongation factor 2] + 4 S-adenosyl-L-methionine = diphthine methyl ester-[translation elongation factor 2] + 4 S-adenosyl-L-homocysteine + 3 H(+) [RHEA:42652]
Member. Genes: MSAN_01027400 (A0A8H6YRT4)
  [3Fe-4S](1+)-[protein] + Fe(2+)-[Dph3] = [3Fe-4S](0)-[protein] + Fe(3+)-[Dph3] [RHEA:71235]
  2 [3Fe-4S](0)-[protein] + 2 Fe(2+)-[Dph3] + NADH = 2 [4Fe-4S](1+)-[protein] + 2 [Dph3] + NAD(+) + H(+) [RHEA:71239]
Other members. Genes: MSAN_01177600 (A0A8H6YP64), MSAN_01675500 (A0A8H7CUU8)
